16bestgem Saccharina japonica: L-methionine biosynthesis II (plants)
Organism: Saccharina japonica
5 reactions and 9 genes.

1. 5-methyltetrahydropteroyltri-L-glutamate:L-homocysteine S-methyltransferase
   5-methyltetrahydropteroyl tri-L-glutamate + L-homocysteine => tetrahydropteroyl tri-L-glutamate + L-methionine  (cytosol)
   Genes: (SJ10794) or (SJ03226)

2. ATP:L-homoserine O-phosphotransferase
   L-homoserine + ATP => O-phospho-L-homoserine + ADP + H+  (cytosol)
   Genes: (SJ06408) or (SJ11564)

3. cystathionine gamma-synthase
   L-cysteine + O-phospho-L-homoserine => L-cystathionine + phosphate  (cytosol)
   Genes: (SJ05357 and SJ05358) or (SJ20026)

4. RXN-15124
   2-aminoprop-2-enoate => 2-iminopropanoate  (cytosol)

5. RXN-15127
   2-iminopropanoate + H2O => pyruvate + ammonium  (cytosol)
   Genes: (SJ21186) or (SJ03200)